Organism: Solanum lycopersicum
Source: MapMan bin assignment (MapMan store resource 539)

Genes assigned to this bin (10):
LOC104645739, LOC101252290, LOC101268550, Solyc10g008570, LOC101251106, LOC101266082, Solyc10g081850, Solyc01g109750, Solyc01g056810, LOC101262338

MapMan bin: Vesicle trafficking > multi-pathway trafficking regulation > target membrane fusion > SNARE membrane fusion complexes > Qa-type SNARE components > SYP1-group component
Identifier: 22.5.3.1.1.1
Parent bin: Vesicle trafficking > multi-pathway trafficking regulation > target membrane fusion > SNARE membrane fusion complexes > Qa-type SNARE components
